Organism: Gemmatirosa kalamazoonensis. Proteins placed by automatic annotation (unreviewed entries).

Member: 3-hydroxyacyl-CoA dehydrogenase (EC 1.1.1.35). Genes: J421_4417 (W0RLJ0), J421_4542 (W0RLW8)
  a (3S)-3-hydroxyacyl-CoA + NAD(+) = a 3-oxoacyl-CoA + NADH + H(+) [RHEA:22432]

Pathway: fatty acid beta-oxidation (lipid metabolism) in Gemmatirosa kalamazoonensis.
